Pathway: Virion - Lassa virus and SFTS virus - Mytilus californianus (California mussel)
KEGG pathway mcaf03273
Organism: Mytilus californianus (California mussel) (Eukaryotes > Animals > other Protostomes > Mollusks)
Derived from the reference map by orthology, which does not show that the pathway is active here.
Class: Genetic Information Processing > Information processing in viruses

Genes:
* 127708474: myosin heavy chain, non-muscle-like isoform X1 [K10352]
* 127714199: protocadherin-9-like isoform X1 [K16498]
* 127714200: protocadherin-7-like [K16498]
* 127714223: protocadherin-11 X-linked-like [K16498]
* 127714229: protocadherin-9-like [K16498]
* 127714423: putative protocadherin beta-18 [K16498]
* 127714424: protocadherin-9-like [K16498]
* 127714425: protocadherin-7-like [K16498]
* 127716134: protocadherin-19-like [K16498]
* 127716135: putative protocadherin beta-18 [K16498]
* 127736695: protocadherin-11 X-linked-like [K16498]
* 127736696: protocadherin-9-like isoform X1 [K16498]
